7-cyano-7-deazaguanine biosynthesis in Zymobacter palmae

Class: Purine metabolism. Proteins placed by automatic annotation (unreviewed entries).

Member: 6-carboxytetrahydropterin synthase (EC 4.1.2.50). Genes: ZBT109_1126 (A0A348HE35)
  7,8-dihydroneopterin 3'-triphosphate + H2O = 6-carboxy-5,6,7,8-tetrahydropterin + triphosphate + acetaldehyde + 2 H(+) [RHEA:27966]
Member: 7-carboxy-7-deazaguanine synthase (EC 4.3.99.3). Genes: queE (ZBT109_1127, A0A348HE36)
  6-carboxy-5,6,7,8-tetrahydropterin + H(+) = 7-carboxy-7-carbaguanine + NH4(+) [RHEA:27974]
Member: 7-cyano-7-deazaguanine synthase (EC 6.3.4.20). Genes: queC (ZBT109_1128, A0A348HE37)
  7-carboxy-7-carbaguanine + NH4(+) + 2 ATP = 7-cyano-7-carbaguanine + 2 AMP + 2 diphosphate + 2 H(+) [RHEA:27982]
